One subsystem of 1987584.7 (emmamglass/ProbioticsAndWomensHealth), a genome-scale metabolic model of Shewanella carassii: 32 reactions and 38 genes.
The model file names no subsystems; reactions are grouped by the subsystem or pathway that their identifiers have in BiGG, VMH, KEGG or MetaCyc, so a group may be only a fragment of its pathway.
Gene identifiers with a prefix, such as nfr:ERS450000_01381, appear to be sequence matches in KEGG and can belong to other species.

- L-2,4-Diaminobutyrate + Acetyl-CoA -> N-gamma-Acetyldiaminobutyrate + CoA + H+ in the cytosol. L-2,4-diaminobutyrate acetyltransferase (EC 2.3.1.178), encoded by nfr:ERS450000_01381.
- NAD + L-Homoserine <-> L-Aspartate4-semialdehyde + NADH + H+ in the cytosol. Homoserine Dehydrogenase (EC 1.1.1.3), encoded by she:Shewmr4_3438 or salg:BS332_01005.
- NADP + L-Homoserine <-> NADPH + H+ + L-Aspartate4-semialdehyde in the cytosol. Homoserine Dehydrogenase (EC 1.1.1.3), encoded by she:Shewmr4_3438 or salg:BS332_01005.
- NADPH + H+ + 4-Phospho-L-aspartate <-> NADP + Phosphate + L-Aspartate4-semialdehyde in the cytosol. Aspartate-Semialdehyde Dehydrogenase (EC 1.2.1.11), encoded by kci:CKCE_0405 or salg:BS332_16075.
- ATP + L-Aspartate <-> 4-Phospho-L-aspartate + ADP in the cytosol. Aspartate Kinase (EC 2.7.2.4), encoded by she:Shewmr4_3438 or salg:BS332_03300 or salg:BS332_00135 or salg:BS332_01005.
- NAD + 3-Phosphoglycerate <-> 3-Phosphonooxypyruvate + NADH + H+ in the cytosol. Phosphoglycerate Dehydrogenase (EC 1.1.1.95), encoded by salg:BS332_02920 or daq:DAQ1742_03345.
- phosphoserine + 2-Oxoglutarate <-> L-Glutamate + 3-Phosphonooxypyruvate in the cytosol. 3Php Transaminase (EC 2.6.1.52), encoded by salg:BS332_18300.
- L-Glutamate + Glyoxalate <-> 2-Oxoglutarate + Glycine in the cytosol. Glycine Transaminase (EC 2.6.1.4, 2.6.1.44), encoded by salg:BS332_05230.
- Glyoxalate + L-Serine <-> Hydroxypyruvate + Glycine in the cytosol. Serine--Glyoxylate Aminotransferase (EC 2.6.1.45), encoded by salg:BS332_05230.
- L-Serine + Tetrahydrofolate <-> H2O + Glycine + 5-10-Methylenetetrahydrofolate in the cytosol. 5,10-Methylenetetrahydrofolate:glycine hydroxymethyltransferase (EC 2.1.2.1), encoded by salg:BS332_13835.
- Acetyl-CoA + Glycine <-> CoA + L-2-Amino-acetoacetate in the cytosol. Acetyl-Coa:Glycine C-Acetyltransferase (EC 2.3.1.29), encoded by salg:BS332_07545.
- L-Threonine + NAD <-> L-2-Amino-acetoacetate + NADH + H+ in the cytosol. L-Threonine:NAD+ oxidoreductase (EC 1.1.1.103), encoded by salg:BS332_07540.
- L-Allothreonine <-> Glycine + Acetaldehyde in the cytosol. Rxn0-5234.M.Chlamyexp.L-Allo-Threonine (EC 4.1.2.48, 4.1.2.49, 4.1.2.5), encoded by salg:BS332_13715.
- L-Threonine <-> Glycine + Acetaldehyde in the cytosol. Threonine Aldolase (EC 4.1.2.5), encoded by salg:BS332_13715.
- Lipoylprotein + Glycine + H+ <-> CO2 + S-Aminomethyldihydrolipoylprotein in the cytosol. Glycine-Cleavage Complex (Lipoylprotein), Mitochondrial (EC 1.4.4.2), encoded by salg:BS332_02720.
- S-Aminomethyldihydrolipoylprotein + Tetrahydrofolate <-> Dihydrolipolprotein + NH3 + 5-10-Methylenetetrahydrofolate in the cytosol. S-Aminomethyldihydrolipoylprotein:(6S)-Tetrahydrofolate Aminomethyltransferase (Ammonia-Forming) (EC 2.1.2.10), encoded by mym:A176_000558 or salg:BS332_02730.
- NAD + Dihydrolipolprotein <-> NADH + H+ + Lipoylprotein in the cytosol. dihydrolipoylprotein:NAD+ oxidoreductase (EC 1.8.1.4), encoded by salg:BS332_09665.
- Pyruvate + L-Serine <-> L-Alanine + Hydroxypyruvate in the cytosol. Serine--Pyruvate Aminotransferase (EC 2.6.1.51), encoded by salg:BS332_05230.
- NAD + Glycerate <-> NADH + H+ + Hydroxypyruvate in the cytosol. D-Glycerate Dehydrogenase (EC 1.1.1.26, 1.1.1.29, 1.1.1.81), encoded by salg:BS332_02220 or pbut:DTO10_26610.
- NADP + Glycerate <-> NADPH + H+ + Hydroxypyruvate in the cytosol. D-Glycerate Dehydrogenase (EC 1.1.1.79, 1.1.1.81), encoded by pbut:DTO10_26610.
- ATP + L-Homoserine -> O-Phospho-L-homoserine + ADP + H+ in the cytosol. ATP:L-homoserine O-phosphotransferase (EC 2.7.1.39), encoded by salg:BS332_01000 or hhu:AR456_18045.
- H2O + O-Phospho-L-homoserine -> Phosphate + L-Threonine in the cytosol. O-Phospho-L-homoserine phospho-lyase (adding water) (EC 4.2.3.1, 4.2.99.2), encoded by cft:CFF04554_1068 or salg:BS332_00995.
- L-Threonine -> NH3 + 2-Oxobutyrate in the cytosol. L-serine dehydratase (EC 4.3.1.19), encoded by smav:CFF01_01430.
- H+ + L-2,4-Diaminobutyrate -> 1,3-Propanediamine + CO2 in the cytosol. L-2,4-diaminobutanoate carboxy-lyase (EC 4.1.1.86), encoded by salg:BS332_15735.
- Ectoine + H2O <-> (2S)-2-acetamido-4-aminobutanoate in the cytosol. R09800 (EC 3.5.4.44), encoded by rel:REMIM1_PE00247.
- Betaine aldehyde + H2O + NAD <-> BET + NADH + 2 H+ in the cytosol. Betaine-Aldehyde Dehydrogenase (EC 1.2.1.8), encoded by anc:GBB76_09075.
- H2O + NADP + Betaine aldehyde <-> NADPH + 2 H+ + BET in the cytosol. P-Cumic Alcohol:Nadp+ Oxidoreductase (EC 1.2.1.8), encoded by anc:GBB76_09075.
- Creatine + H2O -> Urea + Sarcosine in the cytosol. Creatine amidinohydrolase (EC 3.5.3.3), encoded by mamo:A6B35_32655.
- H2O + phosphoserine -> Phosphate + L-Serine in the cytosol. L-O-Phosphoserine phosphohydrolase (EC 3.1.3.3), encoded by phx:KGNDJEFE_01310 or salg:BS332_13125.
- L-Serine + Indoleglycerol phosphate <-> H2O + L-Tryptophan + Glyceraldehyde3-phosphate in the cytosol. Tryptophan Synthase (EC 4.2.1.20), encoded by salg:BS332_15835 or salg:BS332_15840.
- L-Serine + CDP-diacylglycerol <-> CMP + H+ + ps_BS in the cytosol. Cdp-Diacylglycerol:L-Serine 3-Phosphatidyltransferase (EC 2.7.8.8), encoded by salg:BS332_18505 or salg:BS332_12475.
- L-Serine -> NH3 + Pyruvate in the cytosol. L-Serine Ammonia-Lyase (EC 4.2.1.13, 4.3.1.17, 4.3.1.19), encoded by skh:STH12_02647 or salg:BS332_21040 or smav:CFF01_01430.

Genes: nfr:ERS450000_01381, she:Shewmr4_3438, salg:BS332_01005, salg:BS332_03300, salg:BS332_00135, salg:BS332_02920, daq:DAQ1742_03345, salg:BS332_01000, hhu:AR456_18045, salg:BS332_15735, salg:BS332_15835, salg:BS332_15840, salg:BS332_07540, salg:BS332_18300, salg:BS332_05230, mym:A176_000558, salg:BS332_02730, salg:BS332_13835, cft:CFF04554_1068, salg:BS332_00995, kci:CKCE_0405, salg:BS332_16075, salg:BS332_07545, salg:BS332_18505, salg:BS332_12475, rel:REMIM1_PE00247, skh:STH12_02647, salg:BS332_21040, smav:CFF01_01430, salg:BS332_02220, pbut:DTO10_26610, anc:GBB76_09075, salg:BS332_13715, salg:BS332_02720, mamo:A6B35_32655, salg:BS332_09665, phx:KGNDJEFE_01310, salg:BS332_13125

Subsystem: Glycine, serine and threonine metabolism